L-methionine biosynthesis via de novo pathway in Achromobacter pulmonis

Class: Amino-acid biosynthesis. Proteins placed by automatic annotation (unreviewed entries).

Sub-pathway: L-homoserine from L-aspartate
Step 1 of 3: aspartate kinase (EC 2.7.2.4). Genes: C1I89_09590 (A0A2N8KLV8), LMG26788_03917 (A0A6S7E316)
  L-aspartate + ATP = 4-phospho-L-aspartate + ADP [RHEA:23776]
Step 2 of 3: aspartate-semialdehyde dehydrogenase (EC 1.2.1.11). Genes: asd (C1I89_05130, A0A2N8KQP5), asd (LMG26788_05052, A0A6S7EK49)
  L-aspartate 4-semialdehyde + phosphate + NADP(+) = 4-phospho-L-aspartate + NADPH + H(+) [RHEA:24284]

Sub-pathway: L-methionine from L-homocysteine (MetE route)
Step 1 of 1: 5-methyltetrahydropteroyltriglutamate--homocysteine S-methyltransferase (EC 2.1.1.14). Genes: metE (C1I89_22855, A0A2N8KDZ9), metE (LMG26788_02342, A0A6S7DMJ7)
  5-methyltetrahydropteroyltri-L-glutamate + L-homocysteine = tetrahydropteroyltri-L-glutamate + L-methionine [RHEA:21196]

Sub-pathway: L-methionine from L-homocysteine (MetH route)
Step 1 of 1: methionine synthase (EC 2.1.1.13). Genes: C1I89_13655 (A0A2N8KJ95), metH (LMG26788_00928, A0A6S7C749)
  (6S)-5-methyl-5,6,7,8-tetrahydrofolate + L-homocysteine = (6S)-5,6,7,8-tetrahydrofolate + L-methionine [RHEA:11172]

Sub-pathway: O-succinyl-L-homoserine from L-homoserine
Step 1 of 1: homoserine O-succinyltransferase (EC 2.3.1.46). Genes: metXS (C1I89_13495, A0A2N8KK28), metXS (LMG26788_00963, A0A6S7C6U2)
  L-homoserine + succinyl-CoA = O-succinyl-L-homoserine + CoA [RHEA:22008]

Not placed at a step:
Other members. Genes: C1I89_22770 (A0A2N8KDW9), hom (LMG26788_02370, A0A6S7DMP3)
